Path2Models BMID000000140999: Cysteine and methionine metabolism
Organism: Glaciecola sp. (strain 4H-3-7+YE-5)
33 reactions and 42 genes.
The model assigns no subsystems; reactions are grouped by the KEGG pathway of their KEGG reaction, so a group may be only a fragment of its pathway. Arrows are two-way because the pipeline did not curate directions.

- ATP + L-aspartate(1-) ⇌ 4-phosphonato-L-aspartic acid(2-) + ADP in the intracellular. ATP:L-aspartate 4-phosphotransferase (EC 2.7.2.4), encoded by Glaag_0928 or Glaag_3562 or MetaCyc_GH3Q_3640_MONOMER or MetaCyc_GH3Q_956_MONOMER.
- H(+) + 4-phosphonato-L-aspartic acid(2-) + NADPH ⇌ L-aspartate 4-semialdehyde + NADP(+) + phosphate in the intracellular. L-Aspartate-4-semialdehyde:NADP+ oxidoreductase (phosphorylating) (EC 1.2.1.11), encoded by Glaag_0987 or MetaCyc_GH3Q_1015_MONOMER.
- H(+) + NADH(2-) + L-aspartate 4-semialdehyde ⇌ L-homoserine zwitterion + NAD(+) in the intracellular. L-Homoserine:NAD+ oxidoreductase (EC 1.1.1.3), encoded by Glaag_3562.
- H(+) + L-aspartate 4-semialdehyde + NADPH ⇌ L-homoserine zwitterion + NADP(+) in the intracellular. L-homoserine:NADP+ oxidoreductase (EC 1.1.1.3), encoded by Glaag_3562 or MetaCyc_GH3Q_3640_MONOMER.
- CoA + O-acetyl-L-homoserine zwitterion ⇌ acetyl-CoA(4-) + L-homoserine zwitterion in the intracellular. Acetyl-CoA:L-homoserine O-acetyltransferase (EC 2.3.1.31), encoded by Glaag_2287 or MetaCyc_GH3Q_2341_MONOMER.
- CoA + O-acetyl-L-serine zwitterion ⇌ acetyl-CoA(4-) + L-serine in the intracellular. acetyl-CoA:L-serine O-acetyltransferase (EC 2.3.1.30), encoded by Glaag_0207 or Glaag_3168 or MetaCyc_GH3Q_213_MONOMER or MetaCyc_GH3Q_3239_MONOMER.
- 2-aminoacrylic acid + H2O ⇌ L-serine in the intracellular. L-Serine hydro-lyase (EC 4.3.1.17), encoded by Glaag_2707.
- H2O + L-cystathionine dizwitterion ⇌ homocysteine zwitterion + L-serine in the intracellular. L-serine hydro-lyase (adding homocysteine; L-cystathionine-forming) (EC 4.2.1.22), encoded by MetaCyc_GH3Q_1920_MONOMER or MetaCyc_GH3Q_2655_MONOMER.
- L-methionine zwitterion + (6S)-5,6,7,8-tetrahydrofolate ⇌ homocysteine zwitterion + 5-methyltetrahydrofolate(2-) in the intracellular. 5-Methyltetrahydrofolate:L-homocysteine S-methyltransferase (EC 2.1.1.13, 2.1.1.14), encoded by Glaag_1309 or Glaag_3485 or MetaCyc_GH3Q_1342_MONOMER.
- H2O + L-cystathionine dizwitterion ⇌ homocysteine zwitterion + NH4(+) + pyruvate in the intracellular. L-cystathionine L-homocysteine-lyase (deaminating; pyruvate-forming) (EC 4.4.1.8), encoded by Glaag_3621 or MetaCyc_GH3Q_974_MONOMER.
- homocysteine zwitterion + 5-methyltetrahydropteroyltri-L-glutamate(4-) ⇌ tetrahydropteroyltri-L-glutamate(4-) + L-methionine zwitterion in the intracellular. 5-Methyltetrahydropteroyltri-L-glutamate:L-homocysteine S-methyltransferase (EC 2.1.1.14), encoded by Glaag_3485 or Glaag_1309.
- H2O + ATP + L-methionine zwitterion ⇌ diphosphate(3-) + S-adenosyl-L-methionine + phosphate in the intracellular. ATP:L-methionine S-adenosyltransferase (EC 2.5.1.6), encoded by Glaag_1020 or MetaCyc_GH3Q_1048_MONOMER.
- H(+) + a DNA 5-methylcytosine + S-adenosyl-L-homocysteine ⇌ DNA-Cytosines + S-adenosyl-L-methionine in the intracellular. S-Adenosyl-L-methionine:DNA (cytosine-5-)-methyltransferase (EC 2.1.1.37), encoded by Glaag_2434 or Glaag_3971 or Glaag_4313 or MetaCyc_GH3Q_2490_MONOMER or MetaCyc_GH3Q_4049_MONOMER.
- H(+) + S-adenosyl-L-homocysteine + L-methionine zwitterion ⇌ homocysteine zwitterion + S-adenosyl-L-methionine in the intracellular. S-Adenosyl-L-methionine:L-homocysteine S-methyltransferase (EC 2.1.1.-, 2.1.1.10), encoded by Glaag_1309 or Glaag_3485 or MetaCyc_GH3Q_1341_MONOMER or MetaCyc_GH3Q_2948_MONOMER.
- O-acetyl-L-homoserine zwitterion + hydrogen sulfide ⇌ homocysteine zwitterion + acetate in the intracellular. O-acetyl-L-homoserine:hydrogen sulfide S-(3-amino-3-carboxypropyl)transferase (EC 2.5.1.49, 4.2.99.10, 4.2.99.8), encoded by Glaag_0269 or Glaag_0946 or MetaCyc_GH3Q_974_MONOMER.
- acetate + L-cysteine zwitterion ⇌ O-acetyl-L-serine zwitterion + hydrogen sulfide in the intracellular. O3-acetyl-L-serine:hydrogen-sulfide 2-amino-2-carboxyethyltransferase (EC 2.5.1.47, 2.5.1.49, 2.5.1.65, 4.2.99.8), encoded by Glaag_1869 or Glaag_2593 or MetaCyc_GH3Q_1920_MONOMER or MetaCyc_GH3Q_2655_MONOMER or MetaCyc_GH3Q_974_MONOMER.
- H(+) + S-sulfo-L-cysteine + acetate ⇌ trioxidosulfanidosulfate(1-) + O-acetyl-L-serine zwitterion in the intracellular. O3-Acetyl-L-serine acetate-lyase (adding hydrogen sulfide) (EC 2.5.1.47, 2.5.1.48), encoded by MetaCyc_GH3Q_1920_MONOMER or MetaCyc_GH3Q_2655_MONOMER or MetaCyc_GH3Q_974_MONOMER.
- pyruvate + trioxidosulfanidosulfate(1-) ⇌ 3-mercaptopyruvate + HSO(3)(-) in the intracellular. 3-Mercaptopyruvate:cyanide sulfurtransferase (EC 2.8.1.2), encoded by Glaag_2041.
- 2-oxoglutarate + L-cysteine zwitterion ⇌ 3-mercaptopyruvate + glutamate(1-) in the intracellular. L-cysteine:2-oxoglutarate aminotransferase (EC 2.6.1.1), encoded by Glaag_0274.
- 2-oxoglutarate + L-cysteine zwitterion ⇌ 3-mercaptopyruvate + L-glutamate in the intracellular. L-Cysteine:2-oxoglutarate aminotransferase (EC 2.6.1.1, 2.6.1.3), encoded by Glaag_0274.
- 2-oxoglutarate + L-cysteate(1-) ⇌ 3-sulfonatopyruvate(2-) + L-glutamate in the intracellular. L-cysteate:2-oxoglutarate aminotransferase (EC 2.6.1.1), encoded by Glaag_0274.
- 2-oxoglutarate + 3-sulfino-L-alanine ⇌ 3-sulfinyl-pyruvate + L-glutamate in the intracellular. 3-sulfino-L-alanine:2-oxoglutarate aminotransferase (EC 2.6.1.-, 2.6.1.1), encoded by Glaag_0274.
- H(+) + thioredoxin + trioxidosulfanidosulfate(1-) + O-acetyl-L-homoserine zwitterion ⇌ homocysteine zwitterion + thioredoxin disulfide + acetate + HSO(3)(-) in the intracellular. O-acetyl-L-homoserine acetate-lyase (L-homocysteine forming) (EC 2.5.1.49), encoded by Glaag_0269 or Glaag_0946.
- homocysteine zwitterion + betaine ⇌ N,N-dimethylglycine zwitterion + L-methionine zwitterion in the intracellular. Trimethylaminoacetate:L-homosysteine S-methyltransferase (EC 2.1.1.5), encoded by Glaag_1309 or Glaag_3485.
- homocysteine zwitterion + (S)-4,5-dihydroxypentane-2,3-dione ⇌ S-(5-deoxy-D-ribos-5-yl)-L-homocysteine zwitterion in the intracellular. S-(5-deoxy-D-ribos-5-yl)-L-homocysteine homocysteine-lyase [(4S)-4,5-dihydroxypentan-2,3-dione-forming] (EC 4.4.1.21), no gene assigned.
- adenine + S-(5-deoxy-D-ribos-5-yl)-L-homocysteine zwitterion ⇌ S-adenosyl-L-homocysteine + H2O in the intracellular. S-Adenosyl-L-homocysteine homocysteinylribohydrolase (EC 3.2.2.9), encoded by Glaag_0595 or Glaag_0626 or MetaCyc_GH3Q_617_MONOMER.
- H2O + D-cysteine zwitterion ⇌ H(+) + NH4(+) + pyruvate + hydrogen sulfide in the intracellular. D-cysteine sulfide-lyase (deaminating; pyruvate-forming) (EC 4.4.1.15), encoded by Glaag_1613 or Glaag_1767 or MetaCyc_GH3Q_1658_MONOMER.
- H2O + L-cysteine zwitterion ⇌ H(+) + NH4(+) + pyruvate + hydrogen sulfide in the intracellular. L-Cysteine hydrogen-sulfide-lyase (deaminating; pyruvate-forming) (EC 4.1.99.1, 4.4.1.1, 4.4.1.8), encoded by Glaag_3621.
- H2O + L-cystine zwitterion ⇌ NH4(+) + pyruvate + 3-disulfanyl-L-alanine zwitterion in the intracellular. L-Cystine L-Cysteine-lyase (deaminating) (EC 4.4.1.1, 4.4.1.8), encoded by Glaag_3621.
- H2O + L-cystathionine dizwitterion ⇌ NH4(+) + 2-oxobutanoate + L-cysteine zwitterion in the intracellular. L-cystathionine cysteine-lyase (deaminating; 2-oxobutanoate-forming) (EC 4.4.1.1), encoded by MetaCyc_GH3Q_2655_MONOMER.
- H(+) + succinate(2-) + L-cystathionine dizwitterion ⇌ L-cysteine zwitterion + O-succinyl-L-homoserinate(1-) in the intracellular. O-Succinyl-L-homoserine succinate-lyase (adding cysteine) (EC 2.5.1.48, 4.2.99.9), encoded by MetaCyc_GH3Q_974_MONOMER.
- CoA + O-succinyl-L-homoserinate(1-) ⇌ L-homoserine zwitterion + succinyl-CoA(5-) in the intracellular. Succinyl-CoA:L-homoserine O-succinyltransferase (EC 2.3.1.46), encoded by Glaag_1307.
- adenine + 5-S-methyl-5-thio-alpha-D-ribofuranose ⇌ 5'-S-methyl-5'-thioadenosine + H2O in the intracellular. Methylthioadenosine methylthioribohydrolase (EC 3.2.2.16, 3.2.2.9), encoded by Glaag_0595 or Glaag_0626.